# Motor proteins - Haliotis rubra (blacklip abalone)
KEGG pathway hrj04814
Organism: Haliotis rubra (blacklip abalone) (Eukaryotes > Animals > other Protostomes > Mollusks)
Genes are placed on KEGG's reference pathway by orthology. The organism may not use every step.
Class: Cellular Processes > Cell motility

Genes
124286151: LOW QUALITY PROTEIN: cytoplasmic dynein 1 heavy chain 1-like [K10413]
124277407: LOW QUALITY PROTEIN: cytoplasmic dynein 2 heavy chain 1-like [K10414]
124273854: cytoplasmic dynein 1 intermediate chain 2-like isoform X1 [K10415]
124286000: LOW QUALITY PROTEIN: cytoplasmic dynein 1 light intermediate chain 2-like [K10416]
124283724: cytoplasmic dynein 2 light intermediate chain 1-like isoform X1 [K10417]
124264160: dynein light chain 2, cytoplasmic-like [K10418]
124266832: dynein light chain 1, cytoplasmic-like [K10418]
124280844: dynein light chain 2, cytoplasmic isoform X1 [K10418]
124280846: dynein light chain 2, cytoplasmic-like [K10418]
124280847: dynein light chain 2, cytoplasmic-like [K10418]
124280849: dynein light chain 2, cytoplasmic-like [K10418]
124280882: dynein light chain 2, cytoplasmic-like [K10418]
124280883: dynein light chain 2, cytoplasmic-like [K10418]
124285686: dynein light chain roadblock-type 2-like [K10419]
124272061: dynein light chain Tctex-type 1 [K10420]
124266057: dynein light chain Tctex-type 5-like [K25420]
124288680: dynein light chain Tctex-type 5-like [K25421]
124256761: dynein light chain Tctex-type protein 2B-like isoform X1 [K25421]
124292328: dynein light chain Tctex-type 5-like [K25421]
124292497: dynein light chain Tctex-type 5-B-like [K25421]
124260048: dynein light chain Tctex-type 5-like [K25421]
124261527: dynein light chain Tctex-type 5-like [K25421]
124262840: dynein light chain Tctex-type 5-B-like [K25421]
124286796: LOW QUALITY PROTEIN: dynein axonemal heavy chain 7-like [K10408]
124287917: LOW QUALITY PROTEIN: dynein axonemal heavy chain 12-like [K10408]
124252955: LOW QUALITY PROTEIN: dynein axonemal heavy chain 3-like [K10408]
124279823: LOW QUALITY PROTEIN: dynein axonemal heavy chain 5-like [K10408]
124291743: LOW QUALITY PROTEIN: dynein axonemal heavy chain 3-like [K10408]
124282214: LOW QUALITY PROTEIN: dynein axonemal heavy chain 10-like [K10408]
124282758: LOW QUALITY PROTEIN: dynein axonemal heavy chain 2-like [K10408]
124271198: LOW QUALITY PROTEIN: dynein axonemal heavy chain 8-like [K10408]
124271271: LOW QUALITY PROTEIN: dynein axonemal heavy chain 8-like [K10408]
124283095: LOW QUALITY PROTEIN: dynein axonemal heavy chain 1-like [K10408]
124273788: LOW QUALITY PROTEIN: dynein axonemal heavy chain 5-like [K10408]
124285411: dynein axonemal heavy chain 6-like [K10408]
124286192: LOW QUALITY PROTEIN: dynein axonemal heavy chain 6-like [K10408]
124286699: LOW QUALITY PROTEIN: dynein beta chain, ciliary-like [K10408]
124291010: LOW QUALITY PROTEIN: dynein intermediate chain 2, ciliary-like [K10409]
124277983: dynein intermediate chain 3, ciliary-like [K11143]
124261971: LOW QUALITY PROTEIN: dynein axonemal intermediate chain 3-like [K24722]
124254944: LOW QUALITY PROTEIN: dynein axonemal intermediate chain 4-like [K24723]
124281220: 33 kDa inner dynein arm light chain, axonemal [K10410]
124280101: dynein axonemal light chain 1-like [K10411]
124277717: dynein axonemal light chain 4-like [K10412]
124284802: dynactin subunit 1-like isoform X1 [K04648]
124274385: dynactin subunit 2-like [K10424]
124263565: LOW QUALITY PROTEIN: dynactin subunit 3-like [K10425]
124288128: LOW QUALITY PROTEIN: dynactin subunit 4-like [K10426]
124288130: LOW QUALITY PROTEIN: dynactin subunit 4-like [K10426]
124261436: dynactin subunit 5-like [K10427]
124264992: LOW QUALITY PROTEIN: dynactin subunit 6-like [K10428]
124267360: LOW QUALITY PROTEIN: beta-centractin-like [K16575]
124275590: actin-related protein 10-like [K16576]
124282082: LOW QUALITY PROTEIN: F-actin-capping protein subunit alpha-like [K10364]
124260913: F-actin-capping protein subunit beta [K10365]
124268147: BICD family-like cargo adapter 1 isoform X1 [K16756]
124266939: protein Hook homolog 3-like isoform X1 [K16536]
124276687: tubulin alpha-1 chain-like isoform X1 [K07374]
124276689: tubulin alpha-1A chain-like [K07374]
124276690: tubulin alpha-1A chain-like [K07374]
124276693: tubulin alpha-1 chain-like [K07374]
124276694: tubulin alpha-1 chain-like [K07374]
124276889: tubulin alpha-1A chain-like [K07374]
124276914: tubulin alpha-1 chain-like [K07374]
124252988: tubulin alpha-1A chain-like [K07374]
124252990: tubulin alpha-1A chain-like [K07374]
124252991: tubulin alpha-1A chain-like [K07374]
124252993: tubulin alpha-1A chain-like [K07374]
124252994: tubulin alpha-1A chain-like [K07374]
124252995: tubulin alpha-1A chain-like [K07374]
124252999: tubulin alpha-1A chain-like [K07374]
124253000: tubulin alpha-1A chain-like [K07374]
124253001: tubulin alpha-1A chain-like [K07374]
124253017: tubulin alpha-1A chain-like [K07374]
124253019: tubulin alpha-1A chain-like [K07374]
124253637: tubulin alpha-2/alpha-4 chain [K07374]
124289373: tubulin alpha chain-like [K07374]
124289376: tubulin alpha-1C chain-like [K07374]
124255499: tubulin alpha-1A chain-like [K07374]
124255500: tubulin alpha-1A chain-like [K07374]
124267771: tubulin alpha-1A chain-like [K07374]
124267772: tubulin alpha-1A chain [K07374]
124256961: tubulin alpha-8 chain-like isoform X1 [K07374]
124281210: tubulin alpha-3 chain-like [K07374]
124281501: tubulin alpha-1 chain-like [K07374]
124257361: tubulin alpha chain-like [K07374]
124257599: tubulin alpha-1A chain-like [K07374]
124281658: tubulin alpha chain, testis-specific-like [K07374]
124253955: tubulin beta-4B chain-like [K07375]
124256324: tubulin beta chain-like [K07375]
124292303: tubulin beta chain-like [K07375]
124292314: tubulin beta-4B chain-like [K07375]
124281632: tubulin beta chain-like [K07375]
124259306: tubulin beta chain-like [K07375]
124259307: tubulin beta chain-like [K07375]
124270761: tubulin beta-4B chain-like [K07375]
124270762: tubulin beta chain [K07375]
124259418: tubulin beta chain-like [K07375]
124259420: LOW QUALITY PROTEIN: tubulin beta-4 chain-like [K07375]
124284347: tubulin beta chain-like [K07375]
124284487: tubulin beta-4B chain-like [K07375]
124284516: tubulin beta chain-like [K07375]
124284517: tubulin beta chain-like [K07375]
124284518: tubulin beta chain [K07375]
124284520: tubulin beta chain-like [K07375]
124284521: tubulin beta chain-like [K07375]
124284525: tubulin beta chain-like [K07375]
124284669: LOW QUALITY PROTEIN: tubulin beta chain-like [K07375]
124285126: tubulin beta chain-like [K07375]
124262241: tubulin beta chain-like [K07375]
124256519: LOW QUALITY PROTEIN: tubulin gamma-1 chain-like [K10389]
124285089: LOW QUALITY PROTEIN: tubulin gamma-1 chain-like [K10389]
124273105: LOW QUALITY PROTEIN: tubulin delta chain-like [K10390]
124270730: tubulin epsilon chain-like isoform X1 [K10391]
124285084: LOW QUALITY PROTEIN: kinesin heavy chain-like [K10396; EC 5.6.1.3]
124267172: kinesin light chain-like isoform X1 [K10407]
124290926: uncharacterized protein LOC124290926 [K10407]
124284724: LOW QUALITY PROTEIN: kinesin-like protein KIF3A [K10394]
124257306: LOW QUALITY PROTEIN: kinesin-II 95 kDa subunit-like [K20196]
124267407: kinesin-associated protein 3-like [K25388]
124268732: LOW QUALITY PROTEIN: kinesin-like protein KIF17 [K20198]
124287200: kinesin-like protein unc-104 isoform X1 [K10392]
124268083: LOW QUALITY PROTEIN: kinesin-like protein KIF13B [K17914]
124257676: kinesin-like protein KIF14 [K17915]
124267187: LOW QUALITY PROTEIN: kinesin-like protein KIF16B [K17916]
124284229: LOW QUALITY PROTEIN: chromosome-associated kinesin KIF4A-like [K10395]
124256123: kinesin-like protein KIF21A isoform X1 [K24185]
124272637: kinesin-like protein KIF11-B [K10398]
124273176: kinesin-like protein KIF11-B [K10398]
124271744: LOW QUALITY PROTEIN: kinesin-like protein KIF23 [K17387]
124266147: LOW QUALITY PROTEIN: kinesin-like protein KIN-7O [K11498]
124254090: kinesin-like protein KIF18A [K10401]
124277985: LOW QUALITY PROTEIN: kinesin-like protein KIF19 [K26157]
124289435: LOW QUALITY PROTEIN: kinesin-like protein KIF6 [K10397]
124283480: LOW QUALITY PROTEIN: kinesin-like protein KIN-4A [K10397]
124284325: kinesin-like protein KIF9 [K10397]
124286975: LOW QUALITY PROTEIN: kinesin-like protein KIF22 [K10403]
124276132: LOW QUALITY PROTEIN: kinesin-like protein KIF26B [K10404]
124292165: kinesin-like protein KIF15 [K10400]
124288998: LOW QUALITY PROTEIN: uncharacterized protein LOC124288998 [K10393]
124260085: kinesin-like protein KIF2A [K10393]
124267662: carboxy-terminal kinesin 2-like isoform X1 [K10405; EC 5.6.1.4]
124280288: LOW QUALITY PROTEIN: carboxy-terminal kinesin 2-like [K10405; EC 5.6.1.4]
124292111: kinesin-like protein KIFC3 isoform X1 [K10406]
124291424: LOW QUALITY PROTEIN: kinesin-like protein KIF25 [K18627]
124277648: LOW QUALITY PROTEIN: unconventional myosin-Ic-like [K10356]
124278580: LOW QUALITY PROTEIN: unconventional myosin-Ib-like [K10356]
124279505: unconventional myosin-Ie-like isoform X1 [K10356]
124260570: unconventional myosin-Id-like [K10356]
124254747: LOW QUALITY PROTEIN: myosin-IIIa-like [K08834; EC 2.7.11.1]
124273165: unconventional myosin-Ic-A-like isoform X1 [K08834; EC 2.7.11.1]
124261674: LOW QUALITY PROTEIN: unconventional myosin-Va-like [K10357]
124260155: LOW QUALITY PROTEIN: unconventional myosin-VI-like [K10358]
124269137: myosin-VIIa-like [K10359]
124279769: LOW QUALITY PROTEIN: unconventional myosin-IXAa-like [K10360]
124280905: LOW QUALITY PROTEIN: unconventional myosin-XV-like [K10361]
124281868: unconventional myosin-XVI-like isoform X1 [K17481]
124254221: LOW QUALITY PROTEIN: unconventional myosin-XVIIIa-like [K10362]
124276995: LOW QUALITY PROTEIN: unconventional myosin-XIX-like [K25838]
124286682: LOW QUALITY PROTEIN: myosin heavy chain, striated muscle-like [K24220]
124286729: LOW QUALITY PROTEIN: myosin heavy chain, striated muscle-like [K17751]
124286730: LOW QUALITY PROTEIN: myosin heavy chain, striated muscle-like [K17751]
124286731: LOW QUALITY PROTEIN: myosin heavy chain, striated muscle-like [K17751]
124286733: myosin heavy chain, striated muscle-like [K17751]
124280933: myosin heavy chain, striated muscle-like isoform X1 [K17751]
124259649: myosin heavy chain, striated muscle-like isoform X1 [K17751]
124286651: myosin heavy chain, striated muscle-like [K17751]
124286652: myosin heavy chain, striated muscle-like [K17751]
124286654: myosin heavy chain, striated muscle-like [K17751]
124286655: myosin heavy chain, striated muscle-like [K17751]
124286656: LOW QUALITY PROTEIN: myosin heavy chain, striated muscle-like [K17751]
124286681: myosin heavy chain, striated muscle-like [K17751]
124263885: LOW QUALITY PROTEIN: myosin-10-like [K10352]
124276150: LOW QUALITY PROTEIN: myosin-2 essential light chain-like [K12751]
124284992: myosin-2 essential light chain-like [K12751]
124277052: myosin regulatory light chain, smooth muscle-like [K12757]
124277053: myosin regulatory light chain, smooth muscle-like [K12757]
124277054: myosin regulatory light chain, smooth muscle-like [K12757]
124265097: myosin regulatory light chain 2, smooth muscle minor isoform-like [K12757]
124291368: myosin regulatory light chain 12A-like [K12757]
124256913: LOW QUALITY PROTEIN: myosin regulatory light chain B, smooth adductor muscle-like [K12757]
124256924: myosin regulatory light chain B, smooth adductor muscle-like [K12757]
124256928: myosin regulatory light chain LC-2, mantle muscle-like [K12757]
124257464: myosin regulatory light chain, smooth muscle-like [K12757]
124258053: myosin regulatory light chain, smooth muscle-like isoform X1 [K12757]
124258060: myosin regulatory light chain, smooth muscle-like [K12757]
124275354: myosin regulatory light chain 12B-like [K12757]
124263687: actin-1-like [K05692]
124288066: actin-5-like [K05692]
124256736: actin-like [K05692]
124256740: actin, cytoplasmic-like [K05692]
124256747: actin-2-like [K05692]
124256760: actin-1-like [K05692]
124257019: actin, cytoplasmic-like [K05692]
124257028: actin, cytoplasmic isoform X1 [K05692]
124257034: actin, cytoplasmic-like [K05692]
124257035: actin, cytoplasmic-like [K05692]
124257038: actin, cytoplasmic-like [K05692]
124257039: actin, cytoplasmic-like [K05692]
124258073: actin-3-like [K05692]
124258086: actin-3, muscle-specific-like [K05692]
124258387: actin, adductor muscle [K05692]
124259810: actin-2-like [K05692]
124260530: actin-like [K05692]
124260537: actin, cytoplasmic-like [K05692]
124260538: actin, cytoplasmic-like [K05692]
124260541: actin-4-like [K05692]
124284465: actin-1-like [K05692]
124288052: actin-1-like [K10355]
124256744: actin-85C-like [K10355]
124257032: actin-like [K10355]
124253488: troponin C, isotype gamma-like [K12042]
124266633: troponin C, skeletal muscle-like [K12042]
124288641: troponin T, skeletal muscle-like isoform X1 [K12046]
124291266: tropomyosin isoform X1 [K10373]
124286387: tropomyosin-like [K10373]
124286388: tropomyosin-like [K10373]
124286392: tropomyosin-like [K10373]
